Organism: Elaeis guineensis
Source: MapMan bin assignment (PLAZA 5.0)

Genes assigned to this bin (6):
p5.00_sc00300_p0001, p5.00_sc00217_p0029, p5.00_sc00217_p0028, p5.00_sc00077_p0024, p5.00_sc00077_p0026, p5.00_sc00077_p0027

MapMan bin: Secondary metabolism > terpenoids > terpene biosynthesis > triterpenoid synthase
Identifier: 9.1.4.3
Parent bin: Secondary metabolism > terpenoids > terpene biosynthesis
